Organism: Legionella spiritensis. Proteins placed by automatic annotation (unreviewed entries).

Sub-pathway: S-adenosyl-L-methionine from L-methionine
Step 1 of 1: methionine adenosyltransferase (EC 2.5.1.6). Genes: metK (Lspi_2161, A0A0W0YXH4)
  L-methionine + ATP + H2O = S-adenosyl-L-methionine + phosphate + diphosphate [RHEA:21080]

Pathway: S-adenosyl-L-methionine biosynthesis (amino-acid biosynthesis) in Legionella spiritensis.
